# C1-metabolism > Methylenetetrahydrofolate dehydrogenase & Methenyltetrahydrofolate cyclohydrolase

Organism: Physcomitrium patens
Source: MapMan bin assignment (MapMan 3, cosmoss V1.6)

Genes assigned to this bin (5):
- Pp1s31_6V6.1
- Pp1s75_253V6.1
- Pp1s324_49V6.1
- Pp1s130_89V6.1
- Pp1s324_49V6.2

Identifier: 25.5
Parent bin: C1-metabolism
